Organism: Rhizopogon vinicolor AM-OR11-026. Proteins placed by automatic annotation (unreviewed entries).

Member: sphingolipid 4-desaturase (EC 1.14.19.17). Genes: K503DRAFT_776458 (A0A1B7MJ52)
  an N-acylsphinganine + 2 Fe(II)-[cytochrome b5] + O2 + 2 H(+) = an N-acylsphing-4-enine + 2 Fe(III)-[cytochrome b5] + 2 H2O [RHEA:46544]
Other members. Genes: K503DRAFT_861630 (A0A1B7NH47), K503DRAFT_729445 (A0A1B7NHJ7)

Pathway: sphingolipid metabolism (lipid metabolism) in Rhizopogon vinicolor AM-OR11-026.
